Photosynthesis > CAM/C4 photosynthesis > NAD-dependent malate dehydrogenase
Spirodela polyrhiza, MapMan bin assignment (MapMan store resource 545)

Identifier: 1.4.2
Parent bin: Photosynthesis > CAM/C4 photosynthesis

Genes assigned to this bin (2):
- spipo11g0064500
- spipo16g0053000
